Solute transport > carrier-mediated transport > MFS superfamily > DHA-1 family > metal chelator transporter (TCR)
Triticum turgidum, MapMan bin assignment (PLAZA 5.0)

Identifier: 24.2.2.2.2
Parent bin: Solute transport > carrier-mediated transport > MFS superfamily > DHA-1 family

Genes assigned to this bin (6):
TRITD5Av1G098500, TRITD5Bv1G079210, TRITD6Bv1G147170, TRITD1Av1G133310, TRITD6Av1G160570, TRITD1Bv1G127690
